EMBL GEMs Tsukamurella pseudospumae JCM 13375: Redox Metabolism
Organism: Tsukamurella pseudospumae JCM 13375
8 reactions and 12 genes.
The model file names no subsystems; reactions are grouped by the subsystem or pathway that their identifiers have in BiGG, VMH, KEGG or MetaCyc, so a group may be only a fragment of its pathway.

1. BMNMSHS
   Mycothiol (reduced) + Bimane → 2 H+ + Bimane conjugated mycothiol (mtb)  (cytosol)

2. Cys-1D-myo-inositol 2-deoxy-D-glucopyranoside synthase
   ATP + L-Cysteine + 1D-myo-inositol 2-deoxy-D-glucopyranoside → AMP + 2 H+ + Diphosphate + Cys-1D-myo-inositol 2-deoxy-D-glucopyranoside  (cytosol)
   Genes: WP_068569563.1

3. CYTBD2
   2 H+ [cytosol] + Menaquinol 8 [cytosol] + 0.5 O2 [cytosol] → H2O [cytosol] + Menaquinone 8 [cytosol] + 2 H+ [extracellular space]
   Genes: WP_068573042.1 and WP_068745184.1 and WP_082789296.1 and WP_082789306.1

4. Formyl coa hydrolase, EC 3.1.2.10
   Formyl-CoA + H2O → CoA + Formate + H+  (cytosol)
   Genes: WP_068569343.1

5. MYCTR
   NADP+ + 2 Mycothiol (reduced) ⇌ H+ + NADPH + Mycothiol (oxidized - dimer)  (cytosol)
   Genes: WP_082777913.1

6. MYCTR2
   Oxidized glutathione + 2 Mycothiol (reduced) ⇌ 2 Reduced glutathione + Mycothiol (oxidized - dimer)  (cytosol)
   Genes: WP_082777913.1

7. Peroxidase (multiple substrates), EC 1.11.1.7
   Hydrogen peroxide + Methanol → Formaldehyde + 2 H2O  (cytosol)
   Genes: WP_082789154.1

8. Aldehyde dehydrogenase  formaldehyde  NAD, EC 1.2.1.46
   Formaldehyde + H2O + NAD+ → Formate + 2 H+ + NADH  (cytosol)
   Genes: WP_068573816.1 or WP_082777750.1 or WP_082777829.1 or WP_082789214.1

Genes: WP_068573816.1, WP_082777750.1, WP_082777829.1, WP_082789214.1, WP_068569563.1, WP_068573042.1, WP_068745184.1, WP_082789296.1, WP_082789306.1, WP_068569343.1, WP_082777913.1, WP_082789154.1